Lipid IV(A) biosynthesis in Alysiella filiformis DSM 16848

Class: Glycolipid biosynthesis. Proteins placed by automatic annotation (unreviewed entries).

Sub-pathway: lipid IV(A) from (3R)-3-hydroxytetradecanoyl-[acyl-carrier-protein] and UDP-N-acetyl-alpha-D-glucosamine
Step 1 of 6: acyl-[acyl-carrier-protein]--UDP-N-acetylglucosamine O-acyltransferase (EC 2.3.1.129). Genes: lpxA (SAMN02746062_02204, A0A286ENB1)
  a (3R)-hydroxyacyl-[ACP] + UDP-N-acetyl-alpha-D-glucosamine = a UDP-3-O-[(3R)-3-hydroxyacyl]-N-acetyl-alpha-D-glucosamine + holo-[ACP] [RHEA:67812]
Step 2 of 6: UDP-3-O-acyl-N-acetylglucosamine deacetylase (EC 3.5.1.108). Genes: lpxC (SAMN02746062_01938, A0A286EGI9)
  a UDP-3-O-[(3R)-3-hydroxyacyl]-N-acetyl-alpha-D-glucosamine + H2O = a UDP-3-O-[(3R)-3-hydroxyacyl]-alpha-D-glucosamine + acetate [RHEA:67816]
Step 4 of 6: UDP-2,3-diacylglucosamine diphosphatase (EC 3.6.1.54). Genes: lpxH (SAMN02746062_00515, A0A286E5H4)
  UDP-2-N,3-O-bis[(3R)-3-hydroxytetradecanoyl]-alpha-D-glucosamine + H2O = 2-N,3-O-bis[(3R)-3-hydroxytetradecanoyl]-alpha-D-glucosaminyl 1-phosphate + UMP + 2 H(+) [RHEA:25213]
Step 6 of 6: tetraacyldisaccharide 4'-kinase (EC 2.7.1.130). Genes: lpxK (SAMN02746062_02158, A0A286EL13)
  a lipid A disaccharide + ATP = a lipid IVA + ADP + H(+) [RHEA:67840]
